N-acetylneuraminate degradation in Paenibacillus vortex V453

Class: Amino-sugar metabolism. Proteins placed by automatic annotation (unreviewed entries).

Sub-pathway: D-fructose 6-phosphate from N-acetylneuraminate
Step 3 of 5: N-acylglucosamine-6-phosphate 2-epimerase (EC 5.1.3.9). Genes: nanE (PVOR_09090, A0A2R9SYF0)
  an N-acyl-D-glucosamine 6-phosphate = an N-acyl-D-mannosamine 6-phosphate [RHEA:23932]
Step 5 of 5: glucosamine-6-phosphate deaminase (EC 3.5.99.6). Genes: nagB (PVOR_09400, A0A2R9SYW2)
  alpha-D-glucosamine 6-phosphate + H2O = beta-D-fructose 6-phosphate + NH4(+) [RHEA:12172]
